MapMan bin: Protein modification > phosphorylation > TKL protein kinase superfamily > RLCK-VIII receptor-like protein kinase families
Species: Carpinus fangiana
Database: MapMan bin assignment (PLAZA 5.0)
Identifier: 18.4.1.38
Parent bin: Protein modification > phosphorylation > TKL protein kinase superfamily
Child terms with annotated genes: Protein modification > phosphorylation > TKL protein kinase superfamily > RLCK-VIII receptor-like protein kinase families > receptor-like protein kinase (RLCK-VIII) (4); Protein modification > phosphorylation > TKL protein kinase superfamily > RLCK-VIII receptor-like protein kinase families > receptor-like protein kinase (RLCK-VIII-sis) (1)

Protein modification > phosphorylation > TKL protein kinase superfamily > RLCK-VIII receptor-like protein kinase families > receptor-like protein kinase (RLCK-VIII) (4):
Cfa004890, Cfa020145, Cfa015722, Cfa015781

Protein modification > phosphorylation > TKL protein kinase superfamily > RLCK-VIII receptor-like protein kinase families > receptor-like protein kinase (RLCK-VIII-sis) (1):
Cfa011298
